Type II secretion/Type IV pili in Aristaeella lactis WTE2008

Genome GCF_018118585.1 (Clostridia); 3 of 27 orthologous groups present.

- GspF, Type II secretion system/type IV pilus membrane platform protein GspF/PulF/PilC (COG1459): JYE50_RS07075 (WP_084096815.1, 354 aa)
- PilF, Type IV pilus assembly pilotin PilF, contains TPR repeats (COG3063): JYE50_RS12985 (WP_283399213.1, 206 aa)
- PilT, Type IV pilus retraction ATPase PilT/PilU (COG2805): JYE50_RS07050 (WP_084096820.1, 356 aa)
Not found in this genome: EpsS (COG6003), FimT (COG4970), GspC (COG3031), GspD (COG1450), GspE (COG2804), GspL (COG4972), GspM (COG3166), GspN (COG6001), GspO (COG1989), GspO (COG2165), GspS (COG6002), ComE (COG4796), PulJ (COG4795), PilO (COG3167), FimV (COG3170), PilA (COG4969), PilE (COG4968), PilJ (COG6004), PilV (COG4967), PilW (COG4966), PilX (COG4726), PilY1 (COG3419), PilX2 (COG6006), PilY2 (COG6005)
